MapMan bin: Coenzyme metabolism > iron-sulfur cluster assembly machinery > mitochondrial ISC system > export machinery
Species: Dioscorea dumetorum
Database: MapMan bin assignment (PLAZA 5.0)
Identifier: 7.11.2.3
Parent bin: Coenzyme metabolism > iron-sulfur cluster assembly machinery > mitochondrial ISC system
Child terms with annotated genes: Coenzyme metabolism > iron-sulfur cluster assembly machinery > mitochondrial ISC system > export machinery > transport protein (ATM) (2); Coenzyme metabolism > iron-sulfur cluster assembly machinery > mitochondrial ISC system > export machinery > sulfhydryl oxidase (ERV1) (1)

Coenzyme metabolism > iron-sulfur cluster assembly machinery > mitochondrial ISC system > export machinery > transport protein (ATM) (2):
- DDU272G0265
- DDU059G0429

Coenzyme metabolism > iron-sulfur cluster assembly machinery > mitochondrial ISC system > export machinery > sulfhydryl oxidase (ERV1) (1):
- DDU801G0400
